Butanoate metabolism - Candidatus Nitrosacidococcus tergens
KEGG pathway ntg00650
Organism: Candidatus Nitrosacidococcus tergens (Prokaryotes > Bacteria > other Gammaproteobacteria > Nitrosacidococcus)
Derived from the reference map by orthology, which does not show that the pathway is active here.
Only part of this genome's gene assignments is listed here.
Class: Metabolism > Carbohydrate metabolism

[Reactions]
Pyruvate => (S)-2-Acetolactate. (S)-2-Acetolactate + CO2 <=> 2 Pyruvate (R00226, EC 2.2.1.6). Catalysed by acetolactate synthase I/II/III large subunit: ilvI (NSCAC_1288); acetolactate synthase I/III small subunit: ilvH (NSCAC_1287).
